L-tryptophan degradation via kynurenine pathway in Roseobacter cerasinus

Class: Amino-acid degradation. Proteins placed by automatic annotation (unreviewed entries).

Sub-pathway: L-kynurenine from L-tryptophan
Step 1 of 2: tryptophan 2,3-dioxygenase (EC 1.13.11.11). Genes: kynA (So717_31350, A0A640VUN4)
  L-tryptophan + O2 = N-formyl-L-kynurenine [RHEA:24536]
